Organism: Rahnella sikkimica. Proteins placed by automatic annotation (unreviewed entries).

Member: pyruvate, water dikinase (EC 2.7.9.2). Genes: BV494_08825 (A0A2L1UQB3)
  pyruvate + ATP + H2O = phosphoenolpyruvate + AMP + phosphate + 2 H(+) [RHEA:11364]
Member: glucose-6-phosphate isomerase (EC 5.3.1.9). Genes: pgi (BV494_18545, A0A2L1UV11)
  alpha-D-glucose 6-phosphate = beta-D-fructose 6-phosphate [RHEA:11816]
Member: triose-phosphate isomerase (EC 5.3.1.1). Genes: tpiA (BV494_17385, A0A2L1UUF2)
  D-glyceraldehyde 3-phosphate = dihydroxyacetone phosphate [RHEA:18585]
Member: phosphoenolpyruvate carboxykinase (ATP) (EC 4.1.1.49). Genes: pckA (BV494_15425, A0A2L1UTG8)
  oxaloacetate + ATP = phosphoenolpyruvate + ADP + CO2 [RHEA:18617]

Pathway: gluconeogenesis (carbohydrate biosynthesis) in Rahnella sikkimica.
